cokagem C.okamuranus carotenoid curated: glycolysis IV (plant cytosol)
Organism: Cladosiphon okamuranus
9 reactions and 48 genes.

1. diphosphate:fructose-6-phosphate 1-phosphotransferase (2.7.1.90-RXN)
   diphosphate + β-D-fructofuranose 6-phosphate <=> H+ + phosphate + β-D-fructose 1,6-bisphosphate  (cytosol)
   Genes: g5878.t1

2. fructose bisphosphate aldolase (F16ALDOLASE-RXN)
   β-D-fructose 1,6-bisphosphate <=> glycerone phosphate + D-glyceraldehyde 3-phosphate  (cytosol)
   Genes: (g17487.t1) or (g4912.t1) or (g3560.t1) or (g8417.t1)

3. triose-phosphate isomerase (TRIOSEPISOMERIZATION-RXN)
   D-glyceraldehyde 3-phosphate <=> glycerone phosphate  (cytosol)
   Genes: (g15780.t1) or (g15264.t1) or (g9588.t1) or (g4990.t1)

4. glyceraldehyde 3-phosphate dehydrogenase (GAPOXNPHOSPHN-RXN)
   NAD+ + D-glyceraldehyde 3-phosphate + phosphate <=> H+ + 3-phospho-D-glyceroyl-phosphate + NADH  (cytosol)
   Genes: (g12721.t1) or (g9588.t1) or (g8996.t1) or (g4137.t1) or (g8996.t3) or (g8996.t2) or (g14585.t1) or (g17525.t1) or (g4849.t1)

5. phosphoglycerate kinase (PHOSGLYPHOS-RXN)
   3-phospho-D-glycerate + ATP <=> 3-phospho-D-glyceroyl-phosphate + ADP  (cytosol)
   Genes: (g6291.t1) or (g5488.t1) or (g4018.t1) or (g11028.t1) or (g4018.t2) or (g4018.t3) or (g10372.t1)

6. enolase (2PGADEHYDRAT-RXN)
   2-phospho-D-glycerate <=> H2O + phosphoenolpyruvate  (cytosol)
   Genes: (g5866.t1) or (g7970.t1) or (g9734.t1)

7. pyruvate kinase (PEPDEPHOS-RXN)
   phosphoenolpyruvate + H+ + ADP => pyruvate + ATP  (cytosol)
   Genes: (g5369.t1) or (g7969.t1) or (g14017.t1)

8. phosphoglycerate mutase (3PGAREARR-RXN)
   2-phospho-D-glycerate <=> 3-phospho-D-glycerate  (cytosol)
   Genes: (g5518.t1) or (g3641.t1) or (g8703.t1) or (g12654.t1) or (g8432.t1) or (g16885.t1) or (g10913.t1) or (g14477.t1) or (g14477.t2) or (g9669.t1) or (g14766.t2) or (g14766.t1) or (g12001.t1) or (g18443.t1) or (g7707.t1) or (g7172.t1)

9. 6-phosphofructokinase (6PFRUCTPHOS-RXN)
   ATP + β-D-fructofuranose 6-phosphate => β-D-fructose 1,6-bisphosphate + H+ + ADP  (cytosol)
   Genes: (g5933.t1) or (g5358.t1) or (g5878.t1)